L-kynurenine degradation in Spizellomyces punctatus DAOM BR117

Class: Amino-acid degradation. Proteins placed by automatic annotation (unreviewed entries).

Sub-pathway: L-alanine and anthranilate from L-kynurenine
Step 1 of 1: kynureninase (EC 3.7.1.3). Genes: BNA5 (SPPG_08715, A0A0L0H313)
  L-kynurenine + H2O = anthranilate + L-alanine + H(+) [RHEA:16813]
  3-hydroxy-L-kynurenine + H2O = 3-hydroxyanthranilate + L-alanine + H(+) [RHEA:25143]
